Organism: Anaerococcus porci. Proteins placed by automatic annotation (unreviewed entries).

Sub-pathway: D-alanine from L-alanine
Step 1 of 1: alanine racemase (EC 5.1.1.1). Genes: alr (FYJ26_05085, A0A6N7VFY0)
  L-alanine = D-alanine [RHEA:20249]

Pathway: D-alanine biosynthesis (amino-acid biosynthesis) in Anaerococcus porci.
